# gene20622-v1.0-hybrid targets

Organism: Fragaria vesca
Source: PlantRegMap
Method: promoter motif matches that lie in conserved elements or pass the FunTFBS conservation filter

Targets with a functional binding site (FunTFBS) (10):
gene15159-v1.0-hybrid, gene21044-v1.0-hybrid, gene23876-v1.0-hybrid, gene10712-v1.0-hybrid, gene29398-v1.0-hybrid, gene28997-v1.0-hybrid, gene10700-v1.0-hybrid, gene08940-v1.0-hybrid, gene08853-v1.0-hybrid, gene13479-v1.0-hybrid

Targets with a motif in a conserved element (63):
gene25124-v1.0-hybrid gene04389-v1.0-hybrid gene20543-v1.0-hybrid gene24351-v1.0-hybrid gene14538-v1.0-hybrid gene15178-v1.0-hybrid gene02184-v1.0-hybrid gene16571-v1.0-hybrid gene27062-v1.0-hybrid gene00761-v1.0-hybrid gene24622-v1.0-hybrid gene17891-v1.0-hybrid gene09341-v1.0-hybrid gene25065-v1.0-hybrid gene03864-v1.0-hybrid gene23873-v1.0-hybrid gene30104-v1.0-hybrid gene17793-v1.0-hybrid gene14539-v1.0-hybrid gene14834-v1.0-hybrid gene24595-v1.0-hybrid gene04390-v1.0-hybrid gene30501-v1.0-hybrid gene30737-v1.0-hybrid gene03115-v1.0-hybrid
gene25531-v1.0-hybrid gene00359-v1.0-hybrid gene06388-v1.0-hybrid gene03757-v1.0-hybrid gene06829-v1.0-hybrid gene10469-v1.0-hybrid gene26657-v1.0-hybrid gene01667-v1.0-hybrid gene08479-v1.0-hybrid gene15528-v1.0-hybrid gene08048-v1.0-hybrid gene20979-v1.0-hybrid gene14639-v1.0-hybrid gene21039-v1.0-hybrid gene14178-v1.0-hybrid gene34668-v1.0-hybrid gene24562-v1.0-hybrid gene06528-v1.0-hybrid gene14692-v1.0-hybrid gene30549-v1.0-hybrid gene03178-v1.0-hybrid gene08046-v1.0-hybrid gene02570-v1.0-hybrid gene23798-v1.0-hybrid gene11694-v1.0-hybrid
gene22493-v1.0-hybrid gene19271-v1.0-hybrid gene30548-v1.0-hybrid gene31546-v1.0-hybrid gene19499-v1.0-hybrid gene25773-v1.0-hybrid gene11842-v1.0-hybrid gene29855-v1.0-hybrid gene01032-v1.0-hybrid gene22511-v1.0-hybrid gene13778-v1.0-hybrid gene18226-v1.0-hybrid gene21008-v1.0-hybrid
